Organism: Muricomes intestini. Proteins placed by automatic annotation (unreviewed entries).

Sub-pathway: uracil from uridine (phosphorylase route)
Step 1 of 1: uridine phosphorylase (EC 2.4.2.3); pyrimidine-nucleoside phosphorylase (EC 2.4.2.2). Genes: EDD59_1208 (A0A4R3K324)
  uridine + phosphate = alpha-D-ribose 1-phosphate + uracil [RHEA:24388]

Sub-pathway: UMP from uracil
Step 1 of 1: uracil phosphoribosyltransferase (EC 2.4.2.9). Genes: upp (EDD59_10852, A0A4R3KA01)
  UMP + diphosphate = 5-phospho-alpha-D-ribose 1-diphosphate + uracil [RHEA:13017]

Pathway: UMP biosynthesis via salvage pathway (pyrimidine metabolism) in Muricomes intestini.
